One subsystem of kmar (Kluyveromyces_marxianus-GEM), a genome-scale metabolic model of Kluyveromyces marxianus: 24 reactions and 10 genes.

1. R00996 C3 (L-Threonine=>2-Oxobutanoate+NH3)
   L-Threonine -> NH3 + 2-Oxobutanoate  (cytoplasm)
   Genes: COBRAProtein557 [gi_574143160_dbj_BAO40951.1_]

2. R00994 C3 (2-Oxobutanoate+CO2+NADH+H+=>D-erythro-3-Methylmalate+NAD+)
   NADH + H+ + CO2 + 2-Oxobutanoate -> NAD+ + D-erythro-3-Methylmalate  (cytoplasm)
   Genes: COBRAProtein232 [gi_574141147_dbj_BAO38941.1_]

3. R00996 C4 (L-Threonine=>2-Oxobutanoate+NH3)
   L-Threonine -> 2-Oxobutanoate + NH3  (mitochondrion)
   Genes: COBRAProtein557 [gi_574143160_dbj_BAO40951.1_]

4. R00994 C4 (2-Oxobutanoate+CO2+NADH+H+=>D-erythro-3-Methylmalate+NAD+)
   2-Oxobutanoate + CO2 + H+ + NADH -> D-erythro-3-Methylmalate + NAD+  (mitochondrion)
   Genes: COBRAProtein232 [gi_574141147_dbj_BAO38941.1_]

5. R08648 C4 (Pyruvate+2-Oxobutanoate=>(S)-2-Aceto-2-hydroxybutanoate+CO2)
   Pyruvate + 2-Oxobutanoate -> CO2 + (S)-2-Aceto-2-hydroxybutanoate  (mitochondrion)
   Genes: COBRAProtein311 [gi_574141650_dbj_BAO39443.1_] and COBRAProtein307 [gi_574141607_dbj_BAO39400.1_]

6. R05069 C4 ((S)-2-Aceto-2-hydroxybutanoate<=>(R)-3-Hydroxy-3-methyl-2-oxopentanoate)
   (S)-2-Aceto-2-hydroxybutanoate <-> (R)-3-Hydroxy-3-methyl-2-oxopentanoate  (mitochondrion)
   Genes: COBRAProtein384 [gi_574142133_dbj_BAO39926.1_]

7. R05068 C4 ((R)-2,3-Dihydroxy-3-methylpentanoate+NADP+<=>(R)-3-Hydroxy-3-methyl-2-oxopentanoate+NADPH+H+)
   NADP+ + (R)-2,3-Dihydroxy-3-methylpentanoate <-> NADPH + (R)-3-Hydroxy-3-methyl-2-oxopentanoate + H+  (mitochondrion)
   Genes: COBRAProtein384 [gi_574142133_dbj_BAO39926.1_]

8. R04440 C4 ((R)-2,3-Dihydroxy-3-methylbutanoate+NADP+<=>3-Hydroxy-3-methyl-2-oxobutanoicacid+NADPH+H+)
   NADP+ + (R)-2,3-Dihydroxy-3-methylbutanoate <-> NADPH + 3-Hydroxy-3-methyl-2-oxobutanoic acid + H+  (mitochondrion)
   Genes: COBRAProtein384 [gi_574142133_dbj_BAO39926.1_]

9. R05071 C4 ((S)-2-Acetolactate<=>3-Hydroxy-3-methyl-2-oxobutanoicacid)
   (S)-2-Acetolactate <-> 3-Hydroxy-3-methyl-2-oxobutanoic acid  (mitochondrion)
   Genes: COBRAProtein384 [gi_574142133_dbj_BAO39926.1_]

10. R01090 C3 (L-Leucine+2-Oxoglutarate<=>4-Methyl-2-oxopentanoate+L-Glutamate)
   2-Oxoglutarate + L-Leucine <-> L-Glutamate + 4-Methyl-2-oxopentanoate  (cytoplasm)
   Genes: COBRAProtein89 [gi_574140341_dbj_BAO38136.1_]

11. R01214 C3 (L-Valine+2-Oxoglutarate<=>3-Methyl-2-oxobutanoicacid+L-Glutamate)
   L-Valine + 2-Oxoglutarate <-> L-Glutamate + 3-Methyl-2-oxobutanoic acid  (cytoplasm)
   Genes: COBRAProtein89 [gi_574140341_dbj_BAO38136.1_]

12. R01213 C3 (Acetyl-CoA+3-Methyl-2-oxobutanoicacid+H2O=>alpha-Isopropylmalate+CoA)
   3-Methyl-2-oxobutanoic acid + H2O + Acetyl-CoA -> CoA + alpha-Isopropylmalate  (cytoplasm)
   Genes: COBRAProtein577 [gi_574143265_dbj_BAO41056.1_] or COBRAProtein639 [gi_574143727_dbj_BAO41517.1_] or COBRAProtein577 [gi_574143265_dbj_BAO41056.1_] or COBRAProtein639 [gi_574143727_dbj_BAO41517.1_]

13. R02199 C3 (L-Isoleucine+2-Oxoglutarate<=>(S)-3-Methyl-2-oxopentanoicacid+L-Glutamate)
   2-Oxoglutarate + L-Isoleucine <-> L-Glutamate + (S)-3-Methyl-2-oxopentanoic acid  (cytoplasm)
   Genes: COBRAProtein89 [gi_574140341_dbj_BAO38136.1_]

14. R01214 C4 (L-Valine+2-Oxoglutarate<=>3-Methyl-2-oxobutanoicacid+L-Glutamate)
   2-Oxoglutarate + L-Valine <-> L-Glutamate + 3-Methyl-2-oxobutanoic acid  (mitochondrion)
   Genes: COBRAProtein89 [gi_574140341_dbj_BAO38136.1_]

15. R01090 C4 (L-Leucine+2-Oxoglutarate<=>4-Methyl-2-oxopentanoate+L-Glutamate)
   2-Oxoglutarate + L-Leucine <-> L-Glutamate + 4-Methyl-2-oxopentanoate  (mitochondrion)
   Genes: COBRAProtein89 [gi_574140341_dbj_BAO38136.1_]

16. R02199 C4 (L-Isoleucine+2-Oxoglutarate<=>(S)-3-Methyl-2-oxopentanoicacid+L-Glutamate)
   2-Oxoglutarate + L-Isoleucine <-> L-Glutamate + (S)-3-Methyl-2-oxopentanoic acid  (mitochondrion)
   Genes: COBRAProtein89 [gi_574140341_dbj_BAO38136.1_]

17. R01213 C4 (Acetyl-CoA+3-Methyl-2-oxobutanoicacid+H2O=>alpha-Isopropylmalate+CoA)
   Acetyl-CoA + 3-Methyl-2-oxobutanoic acid + H2O -> alpha-Isopropylmalate + CoA  (mitochondrion)
   Genes: COBRAProtein577 [gi_574143265_dbj_BAO41056.1_] or COBRAProtein639 [gi_574143727_dbj_BAO41517.1_] or COBRAProtein577 [gi_574143265_dbj_BAO41056.1_] or COBRAProtein639 [gi_574143727_dbj_BAO41517.1_]

18. R03968 C4 (alpha-Isopropylmalate<=>2-Isopropylmaleate+H2O)
   alpha-Isopropylmalate <-> 2-Isopropylmaleate + H2O  (mitochondrion)
   Genes: COBRAProtein530 [gi_574143017_dbj_BAO40808.1_]

19. R04001 C4 ((2R,3S)-3-Isopropylmalate<=>2-Isopropylmaleate+H2O)
   (2R,3S)-3-Isopropylmalate <-> 2-Isopropylmaleate + H2O  (mitochondrion)
   Genes: COBRAProtein530 [gi_574143017_dbj_BAO40808.1_]

20. R05070 C4 ((R)-2,3-Dihydroxy-3-methylpentanoate=>(S)-3-Methyl-2-oxopentanoicacid+H2O)
   (R)-2,3-Dihydroxy-3-methylpentanoate -> (S)-3-Methyl-2-oxopentanoic acid + H2O  (mitochondrion)
   Genes: COBRAProtein452 [gi_574142491_dbj_BAO40283.1_]

21. R04441 C4 ((R)-2,3-Dihydroxy-3-methylbutanoate=>3-Methyl-2-oxobutanoicacid+H2O)
   (R)-2,3-Dihydroxy-3-methylbutanoate -> 3-Methyl-2-oxobutanoic acid + H2O  (mitochondrion)
   Genes: COBRAProtein452 [gi_574142491_dbj_BAO40283.1_]

22. R04426 C4 ((2R,3S)-3-Isopropylmalate+NAD+<=>(2S)-2-Isopropyl-3-oxosuccinate+NADH+H+)
   (2R,3S)-3-Isopropylmalate + NAD+ <-> (2S)-2-Isopropyl-3-oxosuccinate + H+ + NADH  (mitochondrion)
   Genes: COBRAProtein232 [gi_574141147_dbj_BAO38941.1_]

23. R01652 C4 ((2S)-2-Isopropyl-3-oxosuccinate=>4-Methyl-2-oxopentanoate+CO2)
   (2S)-2-Isopropyl-3-oxosuccinate -> CO2 + 4-Methyl-2-oxopentanoate  (mitochondrion)
   Genes: COBRAProtein232 [gi_574141147_dbj_BAO38941.1_]

24. R00226 C4 (2Pyruvate=>(S)-2-Acetolactate+CO2)
   2 Pyruvate -> CO2 + (S)-2-Acetolactate  (mitochondrion)
   Genes: COBRAProtein311 [gi_574141650_dbj_BAO39443.1_] and COBRAProtein307 [gi_574141607_dbj_BAO39400.1_]

Subsystem: Valine, leucine and isoleucine biosynthesis